Triacylglycerol degradation in Peromyscus maniculatus bairdii

Class: Glycerolipid metabolism. Proteins placed by automatic annotation (unreviewed entries).

Member: triacylglycerol lipase (EC 3.1.1.3); hormone-sensitive lipase (EC 3.1.1.79). Genes: Lipe (A0A6J0E6A2)
  a triacylglycerol + H2O = a diacylglycerol + a fatty acid + H(+) [RHEA:12044]
  1-(9Z-octadecenoyl)-glycerol + H2O = glycerol + (9Z)-octadecenoate + H(+) [RHEA:38487]
  1,2,3-tri-(9Z-octadecenoyl)-glycerol + H2O = di-(9Z)-octadecenoylglycerol + (9Z)-octadecenoate + H(+) [RHEA:38575]
  2-(9Z-octadecenoyl)-glycerol + H2O = glycerol + (9Z)-octadecenoate + H(+) [RHEA:38491]
  1,2-di-(9Z-octadecenoyl)-glycerol + (9Z)-octadecenoate + H(+) = 1,2,3-tri-(9Z-octadecenoyl)-glycerol + H2O [RHEA:38379]
  2-(5Z,8Z,11Z,14Z-eicosatetraenoyl)-glycerol + H2O = glycerol + (5Z,8Z,11Z,14Z)-eicosatetraenoate + H(+) [RHEA:26132]
  cholesteryl (9Z-octadecenoate) + H2O = cholesterol + (9Z)-octadecenoate + H(+) [RHEA:33875]
  a monoacylglycerol + H2O = glycerol + a fatty acid + H(+) [RHEA:15245]
  1,3-di-(9Z-octadecenoyl)-glycerol + H2O = 1-(9Z-octadecenoyl)-glycerol + (9Z)-octadecenoate + H(+) [RHEA:39939]
  a diacylglycerol + H2O = a monoacylglycerol + a fatty acid + H(+) [RHEA:32731]
  1-O-hexadecyl-2-acetyl-sn-glycerol + H2O = 1-O-hexadecyl-sn-glycerol + acetate + H(+) [RHEA:38563]
  2,3-di-(9Z)-octadecenoyl-sn-glycerol + H2O = 2-(9Z-octadecenoyl)-glycerol + (9Z)-octadecenoate + H(+) [RHEA:38383]
  1,2-di-(9Z-octadecenoyl)-glycerol + H2O = 2-(9Z-octadecenoyl)-glycerol + (9Z)-octadecenoate + H(+) [RHEA:38659]
  all-trans-retinyl hexadecanoate + H2O = all-trans-retinol + hexadecanoate + H(+) [RHEA:13933]
  1,2-di-(9Z-octadecenoyl)-sn-glycerol + H2O = (9Z-octadecenoyl)-glycerol + (9Z)-octadecenoate + H(+) [RHEA:39935]
  1,2-di-(9Z-octadecenoyl)-glycerol + H2O = (9Z-octadecenoyl)-glycerol + (9Z)-octadecenoate + H(+) [RHEA:38455]
Member: triacylglycerol lipase (EC 3.1.1.3); hormone-sensitive lipase (EC 3.1.1.79). Genes: Lipe (A0A6I9M0E1)
  a triacylglycerol + H2O = a diacylglycerol + a fatty acid + H(+) [RHEA:12044]
  1-(9Z-octadecenoyl)-glycerol + H2O = glycerol + (9Z)-octadecenoate + H(+) [RHEA:38487]
  1,2,3-tri-(9Z-octadecenoyl)-glycerol + H2O = di-(9Z)-octadecenoylglycerol + (9Z)-octadecenoate + H(+) [RHEA:38575]
  2-(9Z-octadecenoyl)-glycerol + H2O = glycerol + (9Z)-octadecenoate + H(+) [RHEA:38491]
  1,2-di-(9Z-octadecenoyl)-glycerol + (9Z)-octadecenoate + H(+) = 1,2,3-tri-(9Z-octadecenoyl)-glycerol + H2O [RHEA:38379]
  2-(5Z,8Z,11Z,14Z-eicosatetraenoyl)-glycerol + H2O = glycerol + (5Z,8Z,11Z,14Z)-eicosatetraenoate + H(+) [RHEA:26132]
  2,3-di-(9Z)-octadecenoyl-sn-glycerol + H2O = 2-(9Z-octadecenoyl)-glycerol + (9Z)-octadecenoate + H(+) [RHEA:38383]
  1,2-di-(9Z-octadecenoyl)-glycerol + H2O = 2-(9Z-octadecenoyl)-glycerol + (9Z)-octadecenoate + H(+) [RHEA:38659]
  a monoacylglycerol + H2O = glycerol + a fatty acid + H(+) [RHEA:15245]
  1,3-di-(9Z-octadecenoyl)-glycerol + H2O = 1-(9Z-octadecenoyl)-glycerol + (9Z)-octadecenoate + H(+) [RHEA:39939]
  1,2-di-(9Z-octadecenoyl)-sn-glycerol + H2O = (9Z-octadecenoyl)-glycerol + (9Z)-octadecenoate + H(+) [RHEA:39935]
  1-O-hexadecyl-2-acetyl-sn-glycerol + H2O = 1-O-hexadecyl-sn-glycerol + acetate + H(+) [RHEA:38563]
  cholesteryl (9Z-octadecenoate) + H2O = cholesterol + (9Z)-octadecenoate + H(+) [RHEA:33875]
  1,2-di-(9Z-octadecenoyl)-glycerol + H2O = (9Z-octadecenoyl)-glycerol + (9Z)-octadecenoate + H(+) [RHEA:38455]
  all-trans-retinyl hexadecanoate + H2O = all-trans-retinol + hexadecanoate + H(+) [RHEA:13933]
  a diacylglycerol + H2O = a monoacylglycerol + a fatty acid + H(+) [RHEA:32731]
